Aeromonas_bestiarum_S11_bc11__testmultiplegenomes_RAST_fbamodel_SEED_model (TheMEMOLab/SalmonMicrobialGenomeAtlas_SMGA): Reactions with no subsystem (part 2 of 3)
Organism: Aeromonas bestiarum
312 reactions and 259 genes.

reaction | equation | compartment | EC | gene rule | PMID
rxn09106_c0: phosphatidylglycerol phosphate phosphatase (n-C18:0) | H2O + Phosphatidylglycerophosphate dioctadecanoyl → Phosphate + H+ + Phosphatidylglycerol dioctadecanoyl | cytosol_0 | 3.1.3.27 | Aeromonas_bestiarum_S11_bc11__testmultiplegenomes.RAST.CDS.3873 or Aeromonas_bestiarum_S11_bc11__testmultiplegenomes.RAST.CDS.2060 | -
rxn10336_c0: stearoyl-cardiolipin synthase | 2 Phosphatidylglycerol dioctadecanoyl → Stearoylcardiolipin (B. subtilis) + Glycerol | cytosol_0 | - | unknown gene | -
rxn08547_c0: glycerol-3-phosphate acyltransferase (C14:0) | Glycerol-3-phosphate + Myristoyl-ACP → ACP + 1-tetradecanoyl-sn-glycerol 3-phosphate | cytosol_0 | 2.3.1.15 | Aeromonas_bestiarum_S11_bc11__testmultiplegenomes.RAST.CDS.262 | -
rxn08084_c0: 1-tetradecanoyl-sn-glycerol 3-phosphate O-acyltransferase (n-C14:0) | H+ + Myristoyl-ACP + 1-tetradecanoyl-sn-glycerol 3-phosphate → ACP + 1,2-ditetradecanoyl-sn-glycerol 3-phosphate | cytosol_0 | 2.3.1.51 | Aeromonas_bestiarum_S11_bc11__testmultiplegenomes.RAST.CDS.4259 | -
rxn08307_c0: CDP-diacylglycerol synthetase (n-C14:0) | CTP + 1,2-ditetradecanoyl-sn-glycerol 3-phosphate → PPi + H+ + CDP-1,2-ditetradecanoylglycerol | cytosol_0 | 2.7.7.41 | Aeromonas_bestiarum_S11_bc11__testmultiplegenomes.RAST.CDS.3684 | -
rxn09206_c0: Phosphatidylserine syntase (n-C14:0) | L-Serine + CDP-1,2-ditetradecanoylglycerol → CMP + 2 H+ + phosphatidylserine ditetradecanoyl | cytosol_0 | 2.7.8.8 | Aeromonas_bestiarum_S11_bc11__testmultiplegenomes.RAST.CDS.162 | -
rxn09198_c0: Phosphatidylserine decarboxylase (n-C14:0) | 2 H+ + phosphatidylserine ditetradecanoyl → CO2 + phosphatidylethanolamine ditetradecanoyl | cytosol_0 | 4.1.1.65 | Aeromonas_bestiarum_S11_bc11__testmultiplegenomes.RAST.CDS.610 or Aeromonas_bestiarum_S11_bc11__testmultiplegenomes.RAST.CDS.3994 | -
rxn09109_c0: Phosphatidylglycerol synthase (n-C14:0) | Glycerol-3-phosphate + CDP-1,2-ditetradecanoylglycerol ⇌ CMP + Phosphatidylglycerophosphate ditetradecanoyl | cytosol_0 | 2.7.8.5 | Aeromonas_bestiarum_S11_bc11__testmultiplegenomes.RAST.CDS.1959 | -
rxn09102_c0: phosphatidylglycerol phosphate phosphatase (n-C14:0) | H2O + Phosphatidylglycerophosphate ditetradecanoyl → Phosphate + H+ + Phosphatidylglycerol ditetradecanoyl | cytosol_0 | 3.1.3.27 | Aeromonas_bestiarum_S11_bc11__testmultiplegenomes.RAST.CDS.3873 or Aeromonas_bestiarum_S11_bc11__testmultiplegenomes.RAST.CDS.2060 | -
rxn08797_c0: Lysophospholipase L1 (2-acylglycerophosphotidate, n-C14:0) (periplasm) | H2O + 1-tetradecanoyl-sn-glycerol 3-phosphate ⇌ H+ + Glycerol-3-phosphate + Myristic acid | cytosol_0 | 3.1.1.5 | Aeromonas_bestiarum_S11_bc11__testmultiplegenomes.RAST.CDS.2009 or Aeromonas_bestiarum_S11_bc11__testmultiplegenomes.RAST.CDS.451 | -
rxn10207_c0: isotetradecanoyl-glycerol-3-phosphate O-acyltransferase | Glycerol-3-phosphate + fa1coa → CoA + 1-isotetradecanoyl-sn-glycerol 3-phosphate | cytosol_0 | 2.3.1.15 | Aeromonas_bestiarum_S11_bc11__testmultiplegenomes.RAST.CDS.262 | -
rxn10203_c0: myristoyl-glycerol-3-phosphate O-acyltransferase | Glycerol-3-phosphate + Myristoyl-CoA → CoA + 1-tetradecanoyl-sn-glycerol 3-phosphate | cytosol_0 | 2.3.1.15 | Aeromonas_bestiarum_S11_bc11__testmultiplegenomes.RAST.CDS.262 | -
rxn08552_c0: glycerol-3-phosphate acyltransferase (C18:1) | 2 H+ + Glycerol-3-phosphate + Octadecenoyl-ACP → ACP + 1-octadec-11-enoyl-sn-glycerol 3-phosphate | cytosol_0 | 2.3.1.15 | Aeromonas_bestiarum_S11_bc11__testmultiplegenomes.RAST.CDS.262 | -
rxn08089_c0: 1-octadec-7-enoyl-sn-glycerol 3-phosphate O-acyltransferase (n-C18:1) | H+ + Octadecenoyl-ACP + 1-octadec-11-enoyl-sn-glycerol 3-phosphate → ACP + 1,2-dioctadec-11-enoyl-sn-glycerol 3-phosphate | cytosol_0 | 2.3.1.51 | Aeromonas_bestiarum_S11_bc11__testmultiplegenomes.RAST.CDS.4259 | -
rxn08300_c0: diacylglycerol kinase (n-C18:1) | ATP + 1,2-Diacyl-sn-glycerol dioctadec-11-enoyl ⇌ ADP + 1,2-dioctadec-11-enoyl-sn-glycerol 3-phosphate | cytosol_0 | 2.7.1.107 | Aeromonas_bestiarum_S11_bc11__testmultiplegenomes.RAST.CDS.2002 | -
rxn08312_c0: CDP-diacylglycerol synthetase (n-C18:1) | CTP + 1,2-dioctadec-11-enoyl-sn-glycerol 3-phosphate → PPi + H+ + CDP-1,2-dioctadec-11-enoylglycerol | cytosol_0 | 2.7.7.41 | Aeromonas_bestiarum_S11_bc11__testmultiplegenomes.RAST.CDS.3684 | -
rxn09211_c0: Phosphatidylserine syntase (n-C18:1) | L-Serine + CDP-1,2-dioctadec-11-enoylglycerol → CMP + 2 H+ + phosphatidylserine dioctadec-11-enoyl | cytosol_0 | 2.7.8.8 | Aeromonas_bestiarum_S11_bc11__testmultiplegenomes.RAST.CDS.162 | -
rxn09203_c0: Phosphatidylserine decarboxylase (n-C18:1) | 2 H+ + phosphatidylserine dioctadec-11-enoyl → CO2 + phosphatidylethanolamine dioctadec-11-enoyl | cytosol_0 | 4.1.1.65 | Aeromonas_bestiarum_S11_bc11__testmultiplegenomes.RAST.CDS.3994 or Aeromonas_bestiarum_S11_bc11__testmultiplegenomes.RAST.CDS.610 | -
rxn09110_c0: Phosphatidylglycerol synthase (n-C14:1) | Glycerol-3-phosphate + CDP-1,2-ditetradec-7-enoylglycerol ⇌ CMP + Phosphatidylglycerophosphate ditetradec-7-enoyl | cytosol_0 | 2.7.8.5 | Aeromonas_bestiarum_S11_bc11__testmultiplegenomes.RAST.CDS.1959 | -
rxn09103_c0: phosphatidylglycerol phosphate phosphatase (n-C14:1) | H2O + Phosphatidylglycerophosphate ditetradec-7-enoyl → Phosphate + H+ + Phosphatidylglycerol ditetradec-7-enoyl | cytosol_0 | 3.1.3.27 | Aeromonas_bestiarum_S11_bc11__testmultiplegenomes.RAST.CDS.3873 or Aeromonas_bestiarum_S11_bc11__testmultiplegenomes.RAST.CDS.2060 | -
rxn08818_c0: Lysophospholipase L2 (2-acylglycerophosphotidate, n-C14:0) | H2O + 2-tetradecanoyl-sn-glycerol 3-phosphate ⇌ 2 H+ + Glycerol-3-phosphate + Myristic acid | cytosol_0 | 3.1.1.5 | Aeromonas_bestiarum_S11_bc11__testmultiplegenomes.RAST.CDS.2009 or Aeromonas_bestiarum_S11_bc11__testmultiplegenomes.RAST.CDS.451 | -
rxn08668_c0: Glycerophosphodiester phosphodiesterase (Glycerophosphoserine) | H2O + Glycerophosphoserine ⇌ L-Serine + H+ + Glycerol-3-phosphate | cytosol_0 | 3.1.4.46 | Aeromonas_bestiarum_S11_bc11__testmultiplegenomes.RAST.CDS.1493 | -
rxn10231_c0: isohexadecanoyl-CDPdiacylglycerol-serine O-phosphatidyltransferase | L-Serine + CDP-1,2-diisohexadecanoylglycerol → CMP + 2 H+ + Diisohexadecanoylphosphatidylserine | cytosol_0 | 2.7.8.8 | Aeromonas_bestiarum_S11_bc11__testmultiplegenomes.RAST.CDS.162 | -
rxn10237_c0: isohexadecanoyl-phosphatidylserine decarboxylase | 2 H+ + Diisohexadecanoylphosphatidylserine → CO2 + Diisohexadecanoylphosphatidylethanolamine | cytosol_0 | 4.1.1.65 | Aeromonas_bestiarum_S11_bc11__testmultiplegenomes.RAST.CDS.3994 or Aeromonas_bestiarum_S11_bc11__testmultiplegenomes.RAST.CDS.610 | -
rxn10228_c0: isotetradecanoyl-CDPdiacylglycerol-serine O-phosphatidyltransferase | L-Serine + CDP-1,2-diisotetradecanoylglycerol → CMP + 2 H+ + Diisotetradecanoylphosphatidylserine | cytosol_0 | 2.7.8.8 | Aeromonas_bestiarum_S11_bc11__testmultiplegenomes.RAST.CDS.162 | -
rxn10234_c0: isotetradecanoyl-phosphatidylserine decarboxylase | 2 H+ + Diisotetradecanoylphosphatidylserine → CO2 + Diisotetradecanoylphosphatidylethanolamine | cytosol_0 | 4.1.1.65 | Aeromonas_bestiarum_S11_bc11__testmultiplegenomes.RAST.CDS.3994 or Aeromonas_bestiarum_S11_bc11__testmultiplegenomes.RAST.CDS.610 | -
rxn09209_c0: Phosphatidylserine syntase (n-C16:1) | L-Serine + CDP-1,2-dihexadec-9-enoylglycerol → CMP + 2 H+ + phosphatidylserine dihexadec-9-enoyl | cytosol_0 | 2.7.8.8 | Aeromonas_bestiarum_S11_bc11__testmultiplegenomes.RAST.CDS.162 | -
rxn09201_c0: Phosphatidylserine decarboxylase (n-C16:1) | 2 H+ + phosphatidylserine dihexadec-9-enoyl → CO2 + phosphatidylethanolamine dihexadec-9enoyl | cytosol_0 | 4.1.1.65 | Aeromonas_bestiarum_S11_bc11__testmultiplegenomes.RAST.CDS.610 or Aeromonas_bestiarum_S11_bc11__testmultiplegenomes.RAST.CDS.3994 | -
rxn10230_c0: anteisopentadecanoyl-CDPdiacylglycerol-serine O-phosphatidyltransferase | L-Serine + CDP-1,2-dianteisopentadecanoylglycerol → CMP + 2 H+ + Dianteisopentadecanoylphosphatidylserine | cytosol_0 | 2.7.8.8 | Aeromonas_bestiarum_S11_bc11__testmultiplegenomes.RAST.CDS.162 | -
rxn10236_c0: anteisopentadecanoyl-phosphatidylserine decarboxylase | 2 H+ + Dianteisopentadecanoylphosphatidylserine → CO2 + Dianteisopentadecanoylphosphatidylethanolamine | cytosol_0 | 4.1.1.65 | Aeromonas_bestiarum_S11_bc11__testmultiplegenomes.RAST.CDS.3994 or Aeromonas_bestiarum_S11_bc11__testmultiplegenomes.RAST.CDS.610 | -
rxn10227_c0: anteisoheptadecanoyl-CDPdiacylglycerol-serine O-phosphatidyltransferase | L-Serine + CDP-1,2-dianteisoheptadecanoylglycerol → CMP + 2 H+ + Dianteisoheptadecanoylphosphatidylserine | cytosol_0 | 2.7.8.8 | Aeromonas_bestiarum_S11_bc11__testmultiplegenomes.RAST.CDS.162 | -
rxn10233_c0: anteisoheptadecanoyl-phosphatidylserine decarboxylase | 2 H+ + Dianteisoheptadecanoylphosphatidylserine → CO2 + Dianteisoheptadecanoylphosphatidylethanolamine | cytosol_0 | 4.1.1.65 | Aeromonas_bestiarum_S11_bc11__testmultiplegenomes.RAST.CDS.3994 or Aeromonas_bestiarum_S11_bc11__testmultiplegenomes.RAST.CDS.610 | -
rxn09210_c0: Phosphatidylserine syntase (n-C18:0) | L-Serine + CDP-1,2-dioctadecanoylglycerol → CMP + 2 H+ + phosphatidylserine dioctadecanoyl | cytosol_0 | 2.7.8.8 | Aeromonas_bestiarum_S11_bc11__testmultiplegenomes.RAST.CDS.162 | -
rxn09202_c0: Phosphatidylserine decarboxylase (n-C18:0) | 2 H+ + phosphatidylserine dioctadecanoyl → CO2 + phosphatidylethanolamine dioctadecanoyl | cytosol_0 | 4.1.1.65 | Aeromonas_bestiarum_S11_bc11__testmultiplegenomes.RAST.CDS.610 or Aeromonas_bestiarum_S11_bc11__testmultiplegenomes.RAST.CDS.3994 | -
rxn09205_c0: Phosphatidylserine syntase (n-C12:0) | L-Serine + CDP-1,2-didodecanoylglycerol → CMP + 2 H+ + phosphatidylserine didodecanoyl | cytosol_0 | 2.7.8.8 | Aeromonas_bestiarum_S11_bc11__testmultiplegenomes.RAST.CDS.162 | -
rxn09197_c0: Phosphatidylserine decarboxylase (n-C12:0) | 2 H+ + phosphatidylserine didodecanoyl → CO2 + phosphatidylethanolamine didodecanoyl | cytosol_0 | 4.1.1.65 | Aeromonas_bestiarum_S11_bc11__testmultiplegenomes.RAST.CDS.610 or Aeromonas_bestiarum_S11_bc11__testmultiplegenomes.RAST.CDS.3994 | -
rxn10229_c0: isopentadecanoyl-CDPdiacylglycerol-serine O-phosphatidyltransferase | L-Serine + CDP-1,2-diisopentadecanoylglycerol → CMP + 2 H+ + Diisopentadecanoylphosphatidylserine | cytosol_0 | 2.7.8.8 | Aeromonas_bestiarum_S11_bc11__testmultiplegenomes.RAST.CDS.162 | -
rxn10235_c0: isopentadecanoyl-phosphatidylserine decarboxylase | 2 H+ + Diisopentadecanoylphosphatidylserine → CO2 + Diisopentadecanoylphosphatidylethanolamine | cytosol_0 | 4.1.1.65 | Aeromonas_bestiarum_S11_bc11__testmultiplegenomes.RAST.CDS.610 or Aeromonas_bestiarum_S11_bc11__testmultiplegenomes.RAST.CDS.3994 | -
rxn10226_c0: isoheptadecanoyl-CDPdiacylglycerol-serine O-phosphatidyltransferase | L-Serine + CDP-1,2-diisoheptadecanoylglycerol → CMP + 2 H+ + Diisoheptadecanoylphosphatidylserine | cytosol_0 | 2.7.8.8 | Aeromonas_bestiarum_S11_bc11__testmultiplegenomes.RAST.CDS.162 | -
rxn10232_c0: isoheptadecanoyl-phosphatidylserine decarboxylase | 2 H+ + Diisoheptadecanoylphosphatidylserine → CO2 + Diisoheptadecanoylphosphatidylethanolamine | cytosol_0 | 4.1.1.65 | Aeromonas_bestiarum_S11_bc11__testmultiplegenomes.RAST.CDS.610 or Aeromonas_bestiarum_S11_bc11__testmultiplegenomes.RAST.CDS.3994 | -
rxn09207_c0: Phosphatidylserine syntase (n-C14:1) | L-Serine + CDP-1,2-ditetradec-7-enoylglycerol → CMP + 2 H+ + phosphatidylserine ditetradec-7-enoyl | cytosol_0 | 2.7.8.8 | Aeromonas_bestiarum_S11_bc11__testmultiplegenomes.RAST.CDS.162 | -
rxn09199_c0: Phosphatidylserine decarboxylase (n-C14:1) | 2 H+ + phosphatidylserine ditetradec-7-enoyl → CO2 + phosphatidylethanolamine ditetradec-7-enoyl | cytosol_0 | 4.1.1.65 | Aeromonas_bestiarum_S11_bc11__testmultiplegenomes.RAST.CDS.610 or Aeromonas_bestiarum_S11_bc11__testmultiplegenomes.RAST.CDS.3994 | -
rxn09208_c0: Phosphatidylserine syntase (n-C16:0) | L-Serine + CDP-1,2-dihexadecanoylglycerol → CMP + 2 H+ + phosphatidylserine dihexadecanoyl | cytosol_0 | 2.7.8.8 | Aeromonas_bestiarum_S11_bc11__testmultiplegenomes.RAST.CDS.162 | -
rxn09200_c0: Phosphatidylserine decarboxylase (n-C16:0) | 2 H+ + phosphatidylserine dihexadecanoyl → CO2 + phosphatidylethanolamine dihexadecanoyl | cytosol_0 | 4.1.1.65 | Aeromonas_bestiarum_S11_bc11__testmultiplegenomes.RAST.CDS.3994 or Aeromonas_bestiarum_S11_bc11__testmultiplegenomes.RAST.CDS.610 | -
rxn10206_c0: anteisoheptadecanoyl-glycerol-3-phosphate O-acyltransferase | Glycerol-3-phosphate + fa12coa → CoA + 1-anteisoheptadecanoyl-sn-glycerol 3-phosphate | cytosol_0 | 2.3.1.15 | Aeromonas_bestiarum_S11_bc11__testmultiplegenomes.RAST.CDS.262 | -
rxn10202_c0: glycerol 3 phosphate acyl coa acyltransferase 16 0 | H+ + Glycerol-3-phosphate + Palmitoyl-CoA → CoA + 1-hexadecanoyl-sn-glycerol 3-phosphate | cytosol_0 | 2.3.1.15 | Aeromonas_bestiarum_S11_bc11__testmultiplegenomes.RAST.CDS.262 | -
rxn10260_c0: anteisoheptadecanoyl-CDPdiacylglycerol:sn-glycerol-3-phosphate 3-phosphatidyltransferase | Glycerol-3-phosphate + CDP-1,2-dianteisoheptadecanoylglycerol ⇌ CMP + Dianteisoheptadecanoylphosphatidylglycerophosphate | cytosol_0 | 2.7.8.5 | Aeromonas_bestiarum_S11_bc11__testmultiplegenomes.RAST.CDS.1959 | -
rxn10266_c0: anteisoheptadecanoyl-Phosphatidylglycerophosphate phosphohydrolase | H2O + Dianteisoheptadecanoylphosphatidylglycerophosphate → Phosphate + H+ + Dianteisoheptadecanoylphosphatidylglycerol | cytosol_0 | 3.1.3.27 | Aeromonas_bestiarum_S11_bc11__testmultiplegenomes.RAST.CDS.3873 or Aeromonas_bestiarum_S11_bc11__testmultiplegenomes.RAST.CDS.2060 | -
rxn10259_c0: isoheptadecanoyl-CDPdiacylglycerol:sn-glycerol-3-phosphate 3-phosphatidyltransferase | Glycerol-3-phosphate + CDP-1,2-diisoheptadecanoylglycerol ⇌ CMP + Diisoheptadecanoylphosphatidylglycerophosphate | cytosol_0 | 2.7.8.5 | Aeromonas_bestiarum_S11_bc11__testmultiplegenomes.RAST.CDS.1959 | -
rxn10265_c0: isoheptadecanoyl-Phosphatidylglycerophosphate phosphohydrolase | H2O + Diisoheptadecanoylphosphatidylglycerophosphate → Phosphate + H+ + Diisoheptadecanoylphosphatidylglycerol | cytosol_0 | 3.1.3.27 | Aeromonas_bestiarum_S11_bc11__testmultiplegenomes.RAST.CDS.3873 or Aeromonas_bestiarum_S11_bc11__testmultiplegenomes.RAST.CDS.2060 | -
rxn08549_c0: glycerol-3-phosphate acyltransferase (C16:0) | 2 H+ + Glycerol-3-phosphate + Palmitoyl-ACP → ACP + 1-hexadecanoyl-sn-glycerol 3-phosphate | cytosol_0 | 2.3.1.15 | Aeromonas_bestiarum_S11_bc11__testmultiplegenomes.RAST.CDS.262 or (Aeromonas_bestiarum_S11_bc11__testmultiplegenomes.RAST.CDS.2536 or Aeromonas_bestiarum_S11_bc11__testmultiplegenomes.RAST.CDS.3947 or Aeromonas_bestiarum_S11_bc11__testmultiplegenomes.RAST.CDS.3948) | -
rxn08800_c0: Lysophospholipase L1 (2-acylglycerophosphotidate, n-C16:1) (periplasm) | H2O + 1-hexadec-9-enoyl-sn-glycerol 3-phosphate ⇌ 2 H+ + Glycerol-3-phosphate + hexadecenoate | cytosol_0 | 3.1.1.5 | Aeromonas_bestiarum_S11_bc11__testmultiplegenomes.RAST.CDS.2009 or Aeromonas_bestiarum_S11_bc11__testmultiplegenomes.RAST.CDS.451 | -
rxn10261_c0: isotetradecanoyl-CDPdiacylglycerol:sn-glycerol-3-phosphate 3-phosphatidyltransferase | Glycerol-3-phosphate + CDP-1,2-diisotetradecanoylglycerol ⇌ CMP + Diisotetradecanoylphosphatidylglycerophosphate | cytosol_0 | 2.7.8.5 | Aeromonas_bestiarum_S11_bc11__testmultiplegenomes.RAST.CDS.1959 | -
rxn10267_c0: isotetradecanoyl-Phosphatidylglycerophosphate phosphohydrolase | H2O + Diisotetradecanoylphosphatidylglycerophosphate → Phosphate + H+ + Diisotetradecanoylphosphatidylglycerol | cytosol_0 | 3.1.3.27 | Aeromonas_bestiarum_S11_bc11__testmultiplegenomes.RAST.CDS.3873 or Aeromonas_bestiarum_S11_bc11__testmultiplegenomes.RAST.CDS.2060 | -
rxn09108_c0: Phosphatidylglycerol synthase (n-C12:0) | Glycerol-3-phosphate + CDP-1,2-didodecanoylglycerol ⇌ CMP + Phosphatidylglycerophosphate didodecanoyl | cytosol_0 | 2.7.8.5 | Aeromonas_bestiarum_S11_bc11__testmultiplegenomes.RAST.CDS.1959 | -
rxn09101_c0: phosphatidylglycerol phosphate phosphatase (n-C14:0) | H2O + Phosphatidylglycerophosphate didodecanoyl → Phosphate + H+ + Phosphatidylglycerol didodecanoyl | cytosol_0 | 3.1.3.27 | Aeromonas_bestiarum_S11_bc11__testmultiplegenomes.RAST.CDS.3873 or Aeromonas_bestiarum_S11_bc11__testmultiplegenomes.RAST.CDS.2060 | -
rxn09112_c0: Phosphatidylglycerol synthase (n-C16:1) | Glycerol-3-phosphate + CDP-1,2-dihexadec-9-enoylglycerol ⇌ CMP + Phosphatidylglycerophosphate dihexadec-9-enoyl | cytosol_0 | 2.7.8.5 | Aeromonas_bestiarum_S11_bc11__testmultiplegenomes.RAST.CDS.1959 | -
rxn09105_c0: phosphatidylglycerol phosphate phosphatase (n-C16:1) | H2O + Phosphatidylglycerophosphate dihexadec-9-enoyl → Phosphate + H+ + Phosphatidylglycerol dihexadec-9-enoyl | cytosol_0 | 3.1.3.27 | Aeromonas_bestiarum_S11_bc11__testmultiplegenomes.RAST.CDS.3873 or Aeromonas_bestiarum_S11_bc11__testmultiplegenomes.RAST.CDS.2060 | -
rxn08814_c0: Lysophospholipase L1 (2-acylglycerophosphoglycerol, n-C16:1) (periplasm) | H2O + 1-Acyl-sn-glycero-3-phosphoglycerol hexadec-9-enoyl ⇌ H+ + Glycerophosphoglycerol + hexadecenoate | cytosol_0 | 3.1.1.5 | Aeromonas_bestiarum_S11_bc11__testmultiplegenomes.RAST.CDS.2009 or Aeromonas_bestiarum_S11_bc11__testmultiplegenomes.RAST.CDS.451 | -
rxn08669_c0: Glycerophosphodiester phosphodiesterase (Glycerophosphoglycerol) | H2O + Glycerophosphoglycerol → H+ + Glycerol-3-phosphate + Glycerol | cytosol_0 | 3.1.4.46 | Aeromonas_bestiarum_S11_bc11__testmultiplegenomes.RAST.CDS.1493 | -
rxn08845_c0: Lysophospholipase L2 (2-acylglycerophosphoglycerol, n-C12:0) | H2O + 2-Acyl-sn-glycero-3-phosphoglycerol dodecanoyl ⇌ H+ + ddca + Glycerophosphoglycerol | cytosol_0 | 3.1.1.5 | Aeromonas_bestiarum_S11_bc11__testmultiplegenomes.RAST.CDS.2009 or Aeromonas_bestiarum_S11_bc11__testmultiplegenomes.RAST.CDS.451 | -
rxn08803_c0: Lysophospholipase L1 (2-acylglycerophosphoethanolamine, n-C12:0) (periplasm) | H2O + 1-Acyl-sn-glycero-3-phosphoethanolamine dodecanoyl ⇌ H+ + Glycerophosphoethanolamine + ddca | cytosol_0 | 3.1.1.5 | Aeromonas_bestiarum_S11_bc11__testmultiplegenomes.RAST.CDS.2009 or Aeromonas_bestiarum_S11_bc11__testmultiplegenomes.RAST.CDS.451 | -
rxn08844_c0: Lysophospholipase L2 (2-acylglycerophosphoethanolamine, n-C18:1) | H2O + 2-Acyl-sn-glycero-3-phosphoethanolamine octadec-11-enoyl ⇌ H+ + Glycerophosphoethanolamine + octadecenoate | cytosol_0 | 3.1.1.5 | Aeromonas_bestiarum_S11_bc11__testmultiplegenomes.RAST.CDS.2009 or Aeromonas_bestiarum_S11_bc11__testmultiplegenomes.RAST.CDS.451 | -
rxn08843_c0: Lysophospholipase L2 (2-acylglycerophosphoethanolamine, n-C18:0) | H2O + 2-Acyl-sn-glycero-3-phosphoethanolamine (n-C18:0) ⇌ H+ + Glycerophosphoethanolamine + ocdca | cytosol_0 | 3.1.1.5 | Aeromonas_bestiarum_S11_bc11__testmultiplegenomes.RAST.CDS.2009 or Aeromonas_bestiarum_S11_bc11__testmultiplegenomes.RAST.CDS.451 | -
rxn08804_c0: Lysophospholipase L1 (2-acylglycerophosphoethanolamine, n-C14:0) (periplasm) | H2O + 1-Acyl-sn-glycero-3-phosphoethanolamine tetradecanoyl ⇌ H+ + Glycerophosphoethanolamine + Myristic acid | cytosol_0 | 3.1.1.5 | Aeromonas_bestiarum_S11_bc11__testmultiplegenomes.RAST.CDS.2009 or Aeromonas_bestiarum_S11_bc11__testmultiplegenomes.RAST.CDS.451 | -
rxn08806_c0: Lysophospholipase L1 (2-acylglycerophosphoethanolamine, n-C16:0) (periplasm) | H2O + 1-Acyl-sn-glycero-3-phosphoethanolamine hexadecanoyl ⇌ H+ + Palmitate + Glycerophosphoethanolamine | cytosol_0 | 3.1.1.5 | Aeromonas_bestiarum_S11_bc11__testmultiplegenomes.RAST.CDS.2009 or Aeromonas_bestiarum_S11_bc11__testmultiplegenomes.RAST.CDS.451 | -
rxn08813_c0: Lysophospholipase L1 (2-acylglycerophosphoglycerol, n-C16:0) (periplasm) | H2O + 1-Acyl-sn-glycero-3-phosphoglycerol hexadecanoyl ⇌ H+ + Palmitate + Glycerophosphoglycerol | cytosol_0 | 3.1.1.5 | Aeromonas_bestiarum_S11_bc11__testmultiplegenomes.RAST.CDS.2009 or Aeromonas_bestiarum_S11_bc11__testmultiplegenomes.RAST.CDS.451 | -
rxn08815_c0: Lysophospholipase L1 (2-acylglycerophosphoglycerol, n-C18:0) (periplasm) | H2O + 1-Acyl-sn-glycero-3-phosphoglycerol octadecanoyl ⇌ H+ + ocdca + Glycerophosphoglycerol | cytosol_0 | 3.1.1.5 | Aeromonas_bestiarum_S11_bc11__testmultiplegenomes.RAST.CDS.2009 or Aeromonas_bestiarum_S11_bc11__testmultiplegenomes.RAST.CDS.451 | -
rxn08850_c0: Lysophospholipase L2 (2-acylglycerophosphoglycerol, n-C18:0) | H2O + 2-Acyl-sn-glycero-3-phosphoglycerol octadecanoyl ⇌ H+ + ocdca + Glycerophosphoglycerol | cytosol_0 | 3.1.1.5 | Aeromonas_bestiarum_S11_bc11__testmultiplegenomes.RAST.CDS.2009 or Aeromonas_bestiarum_S11_bc11__testmultiplegenomes.RAST.CDS.451 | -
rxn09128_c0: Phospholipase A1 (phosphatidate, n-C18:0) (periplasm) | 2-octadecanoyl-sn-glycerol 3-phosphate + H+ + ocdca → H2O + 1,2-dioctadecanoyl-sn-glycerol 3-phosphate | cytosol_0 | 3.1.1.32 | unknown gene | -
rxn08311_c0: CDP-diacylglycerol synthetase (n-C18:0) | CTP + 1,2-dioctadecanoyl-sn-glycerol 3-phosphate → PPi + H+ + CDP-1,2-dioctadecanoylglycerol | cytosol_0 | 2.7.7.41 | Aeromonas_bestiarum_S11_bc11__testmultiplegenomes.RAST.CDS.3684 | -
rxn08812_c0: Lysophospholipase L1 (2-acylglycerophosphoglycerol, n-C14:1) (periplasm) | H2O + 1-Acyl-sn-glycero-3-phosphoglycerol tetradec-7-enoyl ⇌ H+ + Glycerophosphoglycerol + tetradecenoate | cytosol_0 | 3.1.1.5 | Aeromonas_bestiarum_S11_bc11__testmultiplegenomes.RAST.CDS.2009 or Aeromonas_bestiarum_S11_bc11__testmultiplegenomes.RAST.CDS.451 | -
rxn08846_c0: Lysophospholipase L2 (2-acylglycerophosphoglycerol, n-C14:0) | H2O + 2-Acyl-sn-glycero-3-phosphoglycerol tetradecanoyl ⇌ H+ + Glycerophosphoglycerol + Myristic acid | cytosol_0 | 3.1.1.5 | Aeromonas_bestiarum_S11_bc11__testmultiplegenomes.RAST.CDS.2009 or Aeromonas_bestiarum_S11_bc11__testmultiplegenomes.RAST.CDS.451 | -
rxn08851_c0: Lysophospholipase L2 (2-acylglycerophosphoglycerol, n-C18:1) | H2O + 2-Acyl-sn-glycero-3-phosphoglycerol octadec-11-enoyl ⇌ H+ + Glycerophosphoglycerol + octadecenoate | cytosol_0 | 3.1.1.5 | Aeromonas_bestiarum_S11_bc11__testmultiplegenomes.RAST.CDS.2009 or Aeromonas_bestiarum_S11_bc11__testmultiplegenomes.RAST.CDS.451 | -
rxn08810_c0: Lysophospholipase L1 (2-acylglycerophosphoglycerol, n-C12:0) (periplasm) | H2O + 1-Acyl-sn-glycero-3-phosphoglycerol dodecanoyl ⇌ H+ + ddca + Glycerophosphoglycerol | cytosol_0 | 3.1.1.5 | Aeromonas_bestiarum_S11_bc11__testmultiplegenomes.RAST.CDS.2009 or Aeromonas_bestiarum_S11_bc11__testmultiplegenomes.RAST.CDS.451 | -
rxn08811_c0: Lysophospholipase L1 (2-acylglycerophosphoglycerol, n-C14:0) (periplasm) | H2O + 1-Acyl-sn-glycero-3-phosphoglycerol tetradecanoyl ⇌ H+ + Glycerophosphoglycerol + Myristic acid | cytosol_0 | 3.1.1.5 | Aeromonas_bestiarum_S11_bc11__testmultiplegenomes.RAST.CDS.2009 or Aeromonas_bestiarum_S11_bc11__testmultiplegenomes.RAST.CDS.451 | -
rxn08816_c0: Lysophospholipase L1 (2-acylglycerophosphoglycerol, n-C18:1) (periplasm) | H2O + 1-Acyl-sn-glycero-3-phosphoglycerol octadec-11-enoyl ⇌ H+ + Glycerophosphoglycerol + octadecenoate | cytosol_0 | 3.1.1.5 | Aeromonas_bestiarum_S11_bc11__testmultiplegenomes.RAST.CDS.2009 or Aeromonas_bestiarum_S11_bc11__testmultiplegenomes.RAST.CDS.451 | -
rxn08849_c0: Lysophospholipase L2 (2-acylglycerophosphoglycerol, n-C16:1) | H2O + 2-Acyl-sn-glycero-3-phosphoglycerol hexadec-9-enoyl ⇌ H+ + Glycerophosphoglycerol + hexadecenoate | cytosol_0 | 3.1.1.5 | Aeromonas_bestiarum_S11_bc11__testmultiplegenomes.RAST.CDS.2009 or Aeromonas_bestiarum_S11_bc11__testmultiplegenomes.RAST.CDS.451 | -
rxn09450_c0: fatty-acid--CoA ligase (hexadecenoate), peroxisomal | ATP + CoA + hexadecenoate → PPi + AMP + Hexadecenoyl-CoA | cytosol_0 | - | Aeromonas_bestiarum_S11_bc11__testmultiplegenomes.RAST.CDS.1085 or Aeromonas_bestiarum_S11_bc11__testmultiplegenomes.RAST.CDS.2646 or Aeromonas_bestiarum_S11_bc11__testmultiplegenomes.RAST.CDS.1304 or Aeromonas_bestiarum_S11_bc11__testmultiplegenomes.RAST.CDS.2844 or Aeromonas_bestiarum_S11_bc11__testmultiplegenomes.RAST.CDS.1482 | -
rxn08842_c0: Lysophospholipase L2 (2-acylglycerophosphoethanolamine, n-C16:1) | H2O + 2-Acyl-sn-glycero-3-phosphoethanolamine hexadec-9-enoyl ⇌ H+ + Glycerophosphoethanolamine + hexadecenoate | cytosol_0 | 3.1.1.5 | Aeromonas_bestiarum_S11_bc11__testmultiplegenomes.RAST.CDS.2009 or Aeromonas_bestiarum_S11_bc11__testmultiplegenomes.RAST.CDS.451 | -
rxn08805_c0: Lysophospholipase L1 (2-acylglycerophosphoethanolamine, n-C14:1) (periplasm) | H2O + 1-Acyl-sn-glycero-3-phosphoethanolamine tetradec-7-enoyl ⇌ H+ + Glycerophosphoethanolamine + tetradecenoate | cytosol_0 | 3.1.1.5 | Aeromonas_bestiarum_S11_bc11__testmultiplegenomes.RAST.CDS.2009 or Aeromonas_bestiarum_S11_bc11__testmultiplegenomes.RAST.CDS.451 | -
rxn09448_c0: fatty-acid--CoA ligase (octadecenoate) | ATP + CoA + octadecenoate → PPi + AMP + Octadecenoyl-CoA | cytosol_0 | - | Aeromonas_bestiarum_S11_bc11__testmultiplegenomes.RAST.CDS.1482 or Aeromonas_bestiarum_S11_bc11__testmultiplegenomes.RAST.CDS.1085 or Aeromonas_bestiarum_S11_bc11__testmultiplegenomes.RAST.CDS.2844 or Aeromonas_bestiarum_S11_bc11__testmultiplegenomes.RAST.CDS.2646 or Aeromonas_bestiarum_S11_bc11__testmultiplegenomes.RAST.CDS.1304 | -
rxn13783_c0: DNA replication | → DNA replication | cytosol_0 | - | Aeromonas_bestiarum_S11_bc11__testmultiplegenomes.RAST.CDS.3261 or (Aeromonas_bestiarum_S11_bc11__testmultiplegenomes.RAST.CDS.2446 and Aeromonas_bestiarum_S11_bc11__testmultiplegenomes.RAST.CDS.3673 and Aeromonas_bestiarum_S11_bc11__testmultiplegenomes.RAST.CDS.1811 and Aeromonas_bestiarum_S11_bc11__testmultiplegenomes.RAST.CDS.1812 and (Aeromonas_bestiarum_S11_bc11__testmultiplegenomes.RAST.CDS.3636 or Aeromonas_bestiarum_S11_bc11__testmultiplegenomes.RAST.CDS.3635) and Aeromonas_bestiarum_S11_bc11__testmultiplegenomes.RAST.CDS.418 and Aeromonas_bestiarum_S11_bc11__testmultiplegenomes.RAST.CDS.683 and Aeromonas_bestiarum_S11_bc11__testmultiplegenomes.RAST.CDS.2639 and Aeromonas_bestiarum_S11_bc11__testmultiplegenomes.RAST.CDS.419 and Aeromonas_bestiarum_S11_bc11__testmultiplegenomes.RAST.CDS.421 and Aeromonas_bestiarum_S11_bc11__testmultiplegenomes.RAST.CDS.1599 and Aeromonas_bestiarum_S11_bc11__testmultiplegenomes.RAST.CDS.532 and (Aeromonas_bestiarum_S11_bc11__testmultiplegenomes.RAST.CDS.2530 or Aeromonas_bestiarum_S11_bc11__testmultiplegenomes.RAST.CDS.2531) and Aeromonas_bestiarum_S11_bc11__testmultiplegenomes.RAST.CDS.1452) or Aeromonas_bestiarum_S11_bc11__testmultiplegenomes.RAST.CDS.2415 or Aeromonas_bestiarum_S11_bc11__testmultiplegenomes.RAST.CDS.4225 or Aeromonas_bestiarum_S11_bc11__testmultiplegenomes.RAST.CDS.1201 | -
rxn09240_c0: Sulfate adenyltransferase | H2O + ATP + GTP + Sulfate → Phosphate + PPi + GDP + H+ + APS | cytosol_0 | - | Aeromonas_bestiarum_S11_bc11__testmultiplegenomes.RAST.CDS.4099 and Aeromonas_bestiarum_S11_bc11__testmultiplegenomes.RAST.CDS.4100 | -
rxn08172_c0: L-allo-threonine dehydrogenase | NADP + L-Allothreonine ⇌ NADPH + H+ + L-2-Amino-acetoacetate | cytosol_0 | - | Aeromonas_bestiarum_S11_bc11__testmultiplegenomes.RAST.CDS.4413 | -
rxn02898_c0: O-Succinylbenzoyl-CoA 1,4-dihydroxy-2-naphthoate-lyase | Succinylbenzoyl-CoA → CoA + 1-4-Dihydroxy-2-naphthoate | cytosol_0 | 4.1.3.36 | Aeromonas_bestiarum_S11_bc11__testmultiplegenomes.RAST.CDS.4394 | -
rxn05377_c0: 12-methyl-3-hydroxy-tetra-decanoyl-ACP hydro-lyase | 12-methyl-3-hydroxy-tetra-decanoyl-ACP ⇌ H2O + 12-methyl-trans-tetra-dec-2-enoyl-ACP | cytosol_0 | 4.2.1.0 | Aeromonas_bestiarum_S11_bc11__testmultiplegenomes.RAST.CDS.2497 | -
rxn00816_c0: Lactose galactohydrolase | H2O + LACT ⇌ D-Glucose + Galactose | cytosol_0 | 3.2.1.108, 3.2.1.23 | Aeromonas_bestiarum_S11_bc11__testmultiplegenomes.RAST.CDS.593 | -
rxn08934_c0: Maltodextrin glucosidase (maltopentaose) | H2O + Maltopentaose ⇌ D-Glucose + Maltotetraose | cytosol_0 | - | Aeromonas_bestiarum_S11_bc11__testmultiplegenomes.RAST.CDS.543 | -
rxn08935_c0: Maltodextrin glucosidase (maltohexaose) | H2O + Maltohexaose ⇌ D-Glucose + Maltopentaose | cytosol_0 | - | Aeromonas_bestiarum_S11_bc11__testmultiplegenomes.RAST.CDS.543 | -
rxn08129_c0: Amylomaltase (maltohexaose) | Maltose + Maltohexaose ⇌ D-Glucose + Maltoheptaose | cytosol_0 | 2.4.1.25 | Aeromonas_bestiarum_S11_bc11__testmultiplegenomes.RAST.CDS.4149 | -
rxn08941_c0: Maltodextrin phosphorylase (maltopentaose) | Phosphate + Maltopentaose ⇌ Glucose-1-phosphate + Maltotetraose | cytosol_0 | - | Aeromonas_bestiarum_S11_bc11__testmultiplegenomes.RAST.CDS.2723 | -
rxn08942_c0: Maltodextrin phosphorylase (maltohexaose) | Phosphate + Maltohexaose ⇌ Glucose-1-phosphate + Maltopentaose | cytosol_0 | - | Aeromonas_bestiarum_S11_bc11__testmultiplegenomes.RAST.CDS.2723 | -
rxn08137_c0: P1 P5 bis5 adenosylpentaphosphate nucleotidohydrolase ATP forming | H2O + Bis(5'-adenosyl) pentaphosphate ⇌ ATP + ADP | cytosol_0 | 3.6.1.61 | Aeromonas_bestiarum_S11_bc11__testmultiplegenomes.RAST.CDS.1310 | -
rxn05369_c0: 8-methyl-3-hydroxy-decanoyl-ACP hydro-lyase | 8-methyl-3-hydroxy-decanoyl-ACP ⇌ H2O + 8-methyl-trans-dec-2-enoyl-ACP | cytosol_0 | 4.2.1.0 | Aeromonas_bestiarum_S11_bc11__testmultiplegenomes.RAST.CDS.2497 | -
rxn11944_c0: Methyltransferase | S-Adenosyl-L-methionine + Tetrahydropteroyltri-L-glutamate → S-Adenosyl-homocysteine + H+ + 5-Methyltetrahydropteroyltri-L-glutamate | cytosol_0 | 2.1.1.- | Aeromonas_bestiarum_S11_bc11__testmultiplegenomes.RAST.CDS.2769 | -
rxn08296_c0: diacylglycerol kinase (n-C14:1) | ATP + 1,2-Diacyl-sn-glycerol ditetradec-7-enoyl → ADP + 1,2-ditetradec-7-enoyl-sn-glycerol 3-phosphate | cytosol_0 | 2.7.1.107 | Aeromonas_bestiarum_S11_bc11__testmultiplegenomes.RAST.CDS.2002 | -
rxn08308_c0: CDP-diacylglycerol synthetase (n-C14:1) | CTP + 1,2-ditetradec-7-enoyl-sn-glycerol 3-phosphate → PPi + H+ + CDP-1,2-ditetradec-7-enoylglycerol | cytosol_0 | 2.7.7.41 | Aeromonas_bestiarum_S11_bc11__testmultiplegenomes.RAST.CDS.3684 | -
rxn10254_c0: anteisoheptadecanoyl-Diacylglycerol kinase | ATP + 1,2-Dianteisoheptadecanoyl-sn-glycerol ⇌ ADP + 1,2-dianteisoheptadecanoyl-sn-glycerol 3-phosphate | cytosol_0 | 2.7.1.107 | Aeromonas_bestiarum_S11_bc11__testmultiplegenomes.RAST.CDS.2002 | -
rxn10221_c0: anteisoheptadecanoyl-phosphatidate cytidylyltransferase | CTP + 1,2-dianteisoheptadecanoyl-sn-glycerol 3-phosphate → PPi + H+ + CDP-1,2-dianteisoheptadecanoylglycerol | cytosol_0 | 2.7.7.41 | Aeromonas_bestiarum_S11_bc11__testmultiplegenomes.RAST.CDS.3684 | -
rxn05386_c0: 5-methyl-3-hydroxy-hexanoyl-ACP hydro-lyase | 5-methyl-3-hydroxy-hexanoyl-ACP ⇌ H2O + 5-methyl-trans-hex-2-enoyl-ACP | cytosol_0 | 4.2.1.0 | Aeromonas_bestiarum_S11_bc11__testmultiplegenomes.RAST.CDS.3677 or Aeromonas_bestiarum_S11_bc11__testmultiplegenomes.RAST.CDS.2497 | -
rxn02270_c0: Branched chain acyl CoA dehydrogenase | FADH2 + Tiglyl-CoA → FAD + H+ + 2-Methylbutyryl-CoA | cytosol_0 | 1.3.99.12 | Aeromonas_bestiarum_S11_bc11__testmultiplegenomes.RAST.CDS.2350 | -
rxn02046_c0: D-O-Phosphoserine phosphohydrolase | H2O + D-O-Phosphoserine → Phosphate + D-Serine | cytosol_0 | 3.1.3.3 | Aeromonas_bestiarum_S11_bc11__testmultiplegenomes.RAST.CDS.18 | -
rxn05390_c0: 7-methyl-3-hydroxy-octanoyl-ACP hydro-lyase | 7-methyl-3-hydroxy-octanoyl-ACP ⇌ H2O + 7-methyl-trans-oct-2-enoyl-ACP | cytosol_0 | 4.2.1.0 | Aeromonas_bestiarum_S11_bc11__testmultiplegenomes.RAST.CDS.3677 or Aeromonas_bestiarum_S11_bc11__testmultiplegenomes.RAST.CDS.2497 | -
rxn09265_c0: Spermidine acetyltransferase (N8) | Acetyl-CoA + Spermidine → CoA + H+ + N8-Acetylspermidine | cytosol_0 | 2.3.1.57 | Aeromonas_bestiarum_S11_bc11__testmultiplegenomes.RAST.CDS.2023 | -
rxn03264_c0: ATP L selenomethione S adenosyltransferase | H2O + ATP + Selenomethionine → Phosphate + PPi + H+ + Se-Adenosylselenomethionine | cytosol_0 | 2.5.1.6 | Aeromonas_bestiarum_S11_bc11__testmultiplegenomes.RAST.CDS.1576 | -
rxn10060_c0: NAD kinase (dTTP) | NAD + TTP → NADP + H+ + dTDP | cytosol_0 | 2.7.1.23 | Aeromonas_bestiarum_S11_bc11__testmultiplegenomes.RAST.CDS.1737 | -
rxn12638_c0: methionyl aminopeptidase | H2O + gly-pro-L → Glycine + L-Proline | cytosol_0 | - | Aeromonas_bestiarum_S11_bc11__testmultiplegenomes.RAST.CDS.3690 or Aeromonas_bestiarum_S11_bc11__testmultiplegenomes.RAST.CDS.3133 or Aeromonas_bestiarum_S11_bc11__testmultiplegenomes.RAST.CDS.2488 or Aeromonas_bestiarum_S11_bc11__testmultiplegenomes.RAST.CDS.4224 or Aeromonas_bestiarum_S11_bc11__testmultiplegenomes.RAST.CDS.3133 or (Aeromonas_bestiarum_S11_bc11__testmultiplegenomes.RAST.CDS.2120 or Aeromonas_bestiarum_S11_bc11__testmultiplegenomes.RAST.CDS.2119) | -
rxn13741_c0: proline oxidase | L-Proline + Ubiquinone-8 → H+ + 1-Pyrroline-5-carboxylate + Ubiquinol-8 | cytosol_0 | 1.5.1.2 | Aeromonas_bestiarum_S11_bc11__testmultiplegenomes.RAST.CDS.1141 | -
rxn05248_c0: FACOAL150(anteiso) | ATP + CoA + fa4 → PPi + AMP + fa4coa | cytosol_0 | 6.2.1.3 | Aeromonas_bestiarum_S11_bc11__testmultiplegenomes.RAST.CDS.1085 or Aeromonas_bestiarum_S11_bc11__testmultiplegenomes.RAST.CDS.1304 or Aeromonas_bestiarum_S11_bc11__testmultiplegenomes.RAST.CDS.2646 or Aeromonas_bestiarum_S11_bc11__testmultiplegenomes.RAST.CDS.2844 or Aeromonas_bestiarum_S11_bc11__testmultiplegenomes.RAST.CDS.1482 | -
rxn07981_c0: 3-hydroxyacyl-[acyl-carrier-protein] dehydratase (n-C4:0) | (R)-3-Hydroxyacyl-[acyl-carrier protein] ⇌ H2O + But-2-enoyl-[acyl-carrier protein] | cytosol_0 | 4.2.1.58 | Aeromonas_bestiarum_S11_bc11__testmultiplegenomes.RAST.CDS.2497 | -
rxn10256_c0: isopentadecanoyl-Diacylglycerol kinase | ATP + 1,2-Diisopentadecanoyl-sn-glycerol ⇌ ADP + 1,2-diisopentadecanoyl-sn-glycerol 3-phosphate | cytosol_0 | 2.7.1.107 | Aeromonas_bestiarum_S11_bc11__testmultiplegenomes.RAST.CDS.2002 | -
rxn10223_c0: isopentadecanoyl-phosphatidate cytidylyltransferase | CTP + 1,2-diisopentadecanoyl-sn-glycerol 3-phosphate → PPi + H+ + CDP-1,2-diisopentadecanoylglycerol | cytosol_0 | 2.7.7.41 | Aeromonas_bestiarum_S11_bc11__testmultiplegenomes.RAST.CDS.3684 | -
rxn08297_c0: diacylglycerol kinase (n-C16:0) | ATP + 1,2-Diacyl-sn-glycerol dihexadecanoyl → ADP + 1,2-dihexadecanoyl-sn-glycerol 3-phosphate | cytosol_0 | 2.7.1.107 | Aeromonas_bestiarum_S11_bc11__testmultiplegenomes.RAST.CDS.2002 | -
rxn08309_c0: CDP-diacylglycerol synthetase (n-C16:0) | CTP + 1,2-dihexadecanoyl-sn-glycerol 3-phosphate → PPi + H+ + CDP-1,2-dihexadecanoylglycerol | cytosol_0 | 2.7.7.41 | Aeromonas_bestiarum_S11_bc11__testmultiplegenomes.RAST.CDS.3684 | -
rxn03406_c0: Undecaprenyl-diphospho-N-acetylmuramoyl-(N-acetylglucosamine)- | ATP + NH3 + Undecaprenyl-diphospho-N-acetylmuramoyl-(N-acetylglucosamine)-L-alanyl-D-glutamyl-L-lysyl-D-alanyl-D-alanine → ADP + Phosphate + H+ + Undecaprenyl-diphospho-N-acetylmuramoyl-(N-acetylglucosamine)-L-alanyl-D-glutaminyl-L-lysyl-D-alanyl-D-alanine | cytosol_0 | 6.3.1.2 | Aeromonas_bestiarum_S11_bc11__testmultiplegenomes.RAST.CDS.174 | -